L-lysine degradation via saccharopine pathway in Chloroceryle aenea

Class: Amino-acid degradation. Proteins placed by automatic annotation (unreviewed entries).

Sub-pathway: glutaryl-CoA from L-lysine
Step 1 of 6: saccharopine dehydrogenase (NAD(+), L-glutamate-forming) (EC 1.5.1.9); saccharopine dehydrogenase (NADP(+), L-lysine-forming) (EC 1.5.1.8). Genes: Aass (CHLAEN_R04704, A0A7K9U5X5)
  L-saccharopine + NAD(+) + H2O = (S)-2-amino-6-oxohexanoate + L-glutamate + NADH + H(+) [RHEA:24520]
  L-saccharopine + NADP(+) + H2O = L-lysine + 2-oxoglutarate + NADPH + H(+) [RHEA:19373]

Not placed at a step:
Other members. Genes: Dlst (CHLAEN_R00631, A0A7K9TMY8)
